Isopentenyl diphosphate biosynthesis via DXP pathway in Nonomuraea zeae

Class: Isoprenoid biosynthesis. Proteins placed by automatic annotation (unreviewed entries).

Sub-pathway: isopentenyl diphosphate from 1-deoxy-D-xylulose 5-phosphate
Step 1 of 6: 1-deoxy-D-xylulose-5-phosphate reductoisomerase (EC 1.1.1.267). Genes: dxr (ETD85_59035, A0A5S4F6C8)
  2-C-methyl-D-erythritol 4-phosphate + NADP(+) = 1-deoxy-D-xylulose 5-phosphate + NADPH + H(+) [RHEA:13717]
Step 2 of 6: 2-C-methyl-D-erythritol 4-phosphate cytidylyltransferase (EC 2.7.7.60). Genes: ispD (ETD85_21595, A0A5S4GJY0)
  2-C-methyl-D-erythritol 4-phosphate + CTP + H(+) = 4-CDP-2-C-methyl-D-erythritol + diphosphate [RHEA:13429]
Step 3 of 6: 4-(cytidine 5'-diphospho)-2-C-methyl-D-erythritol kinase (EC 2.7.1.148). Genes: ispE (ETD85_21960, A0A5S4GI86)
  4-CDP-2-C-methyl-D-erythritol + ATP = 4-CDP-2-C-methyl-D-erythritol 2-phosphate + ADP + H(+) [RHEA:18437]
Step 4 of 6: 2-C-methyl-D-erythritol 2,4-cyclodiphosphate synthase (EC 4.6.1.12). Genes: ispF (ETD85_53915, A0A5S4FFZ1)
  4-CDP-2-C-methyl-D-erythritol 2-phosphate = 2-C-methyl-D-erythritol 2,4-cyclic diphosphate + CMP [RHEA:23864]
Step 5 of 6: (E)-4-hydroxy-3-methylbut-2-enyl-diphosphate synthase (flavodoxin) (EC 1.17.7.3). Genes: ispG (ETD85_59030, A0A5S4F6F2), ispG (ETD85_07450, A0A5S4GXA0)
  (2E)-4-hydroxy-3-methylbut-2-enyl diphosphate + oxidized [flavodoxin] + H2O + 2 H(+) = 2-C-methyl-D-erythritol 2,4-cyclic diphosphate + reduced [flavodoxin] [RHEA:43604]
Step 6 of 6: 4-hydroxy-3-methylbut-2-enyl diphosphate reductase (EC 1.17.7.4). Genes: ispH (ETD85_23080, A0A5S4GH24)
  isopentenyl diphosphate + 2 oxidized [2Fe-2S]-[ferredoxin] + H2O = (2E)-4-hydroxy-3-methylbut-2-enyl diphosphate + 2 reduced [2Fe-2S]-[ferredoxin] + 2 H(+) [RHEA:24488]
  dimethylallyl diphosphate + 2 oxidized [2Fe-2S]-[ferredoxin] + H2O = (2E)-4-hydroxy-3-methylbut-2-enyl diphosphate + 2 reduced [2Fe-2S]-[ferredoxin] + 2 H(+) [RHEA:24825]
Step 6 of 6: 4-hydroxy-3-methylbut-2-enyl diphosphate reductase (EC 1.17.7.4). Genes: ispH (ETD85_07435, A0A5S4GXS1)
  dimethylallyl diphosphate + 2 oxidized [2Fe-2S]-[ferredoxin] + H2O = (2E)-4-hydroxy-3-methylbut-2-enyl diphosphate + 2 reduced [2Fe-2S]-[ferredoxin] + 2 H(+) [RHEA:24825]
  isopentenyl diphosphate + 2 oxidized [2Fe-2S]-[ferredoxin] + H2O = (2E)-4-hydroxy-3-methylbut-2-enyl diphosphate + 2 reduced [2Fe-2S]-[ferredoxin] + 2 H(+) [RHEA:24488]
